GMP biosynthesis in Goekera deserti

Class: Purine metabolism. Proteins placed by automatic annotation (unreviewed entries).

Sub-pathway: GMP from XMP (L-Gln route)
Step 1 of 1: GMP synthase (glutamine-hydrolyzing) (EC 6.3.5.2). Genes: guaA (G1H19_01595, A0A7K3W9L9)
  XMP + L-glutamine + ATP + H2O = GMP + L-glutamate + AMP + diphosphate + 2 H(+) [RHEA:11680]
